A KEGG organism pathway
Organism: Bradyrhizobium betae (Prokaryotes > Bacteria > Alphaproteobacteria > Bradyrhizobium)
Genes are placed on KEGG's reference pathway by orthology. The organism may not use every step.

## Interactions and regulation (reference wiring, genes placed by orthology)
  Key: -> activation, -| inhibition, => induced expression, =| repressed expression, --- binding, -+- dissociation, ..> indirect effect, -/- lost interaction, ... state change.
  Sulfate/Thiosulfate is linked to the complex of F8237_20155 [cysA] + cysW + cysT (relation type not given)
  Orthophosphate is linked to the complex of pstB + pstA + pstC + pstS (relation type not given)
  Tungstate is linked to the complex of F8237_25210 [tupB] + F8237_08390 [tupA]/F8237_25205 [tupA] (relation type not given)
  Nitrate/Nitrite/Cyanate is linked to the complex of F8237_05965 [nrtC] + ntrB + F8237_05975 [nrtA] (relation type not given)
  Orthophosphoric monoester is linked to the complex of phnC + phnE + phnD (relation type not given)
  Lipopolysaccharide is linked to F8237_00200 [wzt]/F8237_33675 [wzt] (relation type not given)
  Alkanesulfonate is linked to the complex of F8237_04085 [ssuB] group (F8237_04085 [ssuB], F8237_13760 [ssuB], F8237_16670 [ssuB], F8237_21315 [ssuB], F8237_24315 [ssuB]) + ssuC group (ssuC, F8237_04080 [ssuC], F8237_13765 [ssuC], F8237_16675 [ssuC], F8237_24320 [ssuC]) + F8237_04075 [ssuA] group (F8237_04075 [ssuA], F8237_12140 [ssuA], F8237_13770 [ssuA], F8237_16665 [ssuA], F8237_21295 [ssuA], F8237_21300 [ssuA], F8237_24350 [ssuA]) (relation type not given)
  L-Glutamate/L-Aspartate is linked to the complex of F8237_10635 [gltL] + F8237_10645 [gltJ] + F8237_10640 [gltK] + F8237_02935 [gltI]/F8237_10650 [gltI] (relation type not given)
  Fe3+ is linked to the complex of F8237_31685 [afuC] + F8237_31690 [afuB] + F8237_12290 [afuA]/F8237_31695 [afuA] (relation type not given)
  Molybdate is linked to the complex of modC + modB + modA/F8237_00780 [modA]/F8237_26190 [modA] (relation type not given)
  L-Amino acid is linked to the complex of F8237_33715 [aapP] + F8237_05525 [aapM]/F8237_33720 [aapM] + F8237_05530 [aapQ]/F8237_33725 [aapQ] + F8237_05545 [aapJ]/F8237_13265 [aapJ]/F8237_33730 [aapJ] (relation type not given)
  Lipoprotein is linked to the complex of F8237_21170 [lolD]/F8237_31350 [lolD] + F8237_21165 [lolC_E_F]/F8237_31345 [lolC_E_F] (relation type not given)
  Putrescine is linked to the complex of F8237_20980 [potI] + F8237_20970 [potG] + F8237_03210 [potF] + F8237_20975 [potH] (relation type not given)
  Lipopolysaccharide is linked to the complex of lptB + lptG + lptF (relation type not given)
  Heme is linked to the complex of ccmA + ccmB + F8237_16245 [ccmC] (relation type not given)
  Maltose/Maltodextrin is linked to ugpC/F8237_05155 [msmX] (relation type not given)
  Betaine/Choline/L-Proline is linked to the complex of F8237_24310 [opuA] + F8237_24305 [opuC] (relation type not given)
  Galactose oligosaccharide/Cyclomaltodextrin/Maltodextrin is linked to ugpC/F8237_05155 [msmX] (relation type not given)
  L-Valine/L-Leucine/L-Isoleucine is linked to the complex of F8237_06430 [livG] group (F8237_06430 [livG], F8237_01435 [livF], F8237_02335 [livF], F8237_02945 [livF], F8237_03080 [livF], F8237_04100 [livF], F8237_05215 [livF], F8237_05460 [livF], F8237_08520 [livF], F8237_13075 [livF], F8237_13905 [livF], F8237_19185 [livF], F8237_19685 [livF], F8237_19740 [livF], F8237_22195 [livF], F8237_24135 [livF], F8237_24370 [livF], F8237_24910 [livF], F8237_25175 [livF], F8237_26465 [livF], F8237_26545 [livF], F8237_27780 [livF], F8237_27935 [livF]) + F8237_05220 [livG] group (F8237_05220 [livG], F8237_06430 [livG], F8237_19690 [livG], F8237_24915 [livG], F8237_01440 [livG], F8237_02340 [livG], F8237_02940 [livG], F8237_03085 [livG], F8237_04105 [livG], F8237_05465 [livG], F8237_08525 [livG], F8237_13080 [livG], F8237_13900 [livG], F8237_19180 [livG], F8237_19745 [livG], F8237_22190 [livG], F8237_24130 [livG], F8237_24365 [livG], F8237_25170 [livG], F8237_26495 [livG], F8237_26540 [livG], F8237_27785 [livG], F8237_27940 [livG]) + livM group (livM, F8237_03090 [livH], F8237_22185 [livH], F8237_01420 [livM], F8237_02345 [livM], F8237_02955 [livM], F8237_04110 [livM], F8237_05220 [livG], F8237_05470 [livM], F8237_06430 [livG], F8237_08530 [livM], F8237_13085 [livM], F8237_13915 [livM], F8237_19175 [livM], F8237_19690 [livG], F8237_19730 [livM], F8237_24125 [livM], F8237_24380 [livM], F8237_24515 [livM], F8237_24915 [livG], F8237_25165 [livM], F8237_26475 [livM], F8237_26535 [livM], F8237_27790 [livM]) + F8237_01425 [livH] group (F8237_01425 [livH], F8237_02350 [livH], F8237_02950 [livH], F8237_03090 [livH], F8237_04115 [livH], F8237_05225 [livH], F8237_05475 [livH], F8237_06425 [livH], F8237_08535 [livH], F8237_13090 [livH], F8237_13910 [livH], F8237_19170 [livH], F8237_19695 [livH], F8237_19735 [livH], F8237_22185 [livH], F8237_24120 [livH], F8237_24375 [livH], F8237_24520 [livH], F8237_24920 [livH], F8237_26480 [livH], F8237_26530 [livH], F8237_27795 [livH], F8237_27950 [livH]) + F8237_00215 [livK] group (F8237_00215 [livK], F8237_00755 [livK], F8237_01365 [livK], F8237_01430 [livK], F8237_02355 [livK], F8237_02960 [livK], F8237_03095 [livK], F8237_04120 [livK], F8237_05095 [livK], F8237_05230 [livK], F8237_05480 [livK], F8237_06420 [livK], F8237_06715 [livK], F8237_08310 [livK], F8237_08400 [livK], F8237_08480 [livK], F8237_08515 [livK], F8237_08540 [livK], F8237_13130 [livK], F8237_13140 [livK], F8237_13390 [livK], F8237_13480 [livK], F8237_13790 [livK], F8237_13795 [livK], F8237_13895 [livK], F8237_17545 [livK], F8237_19195 [livK], F8237_19510 [livK], F8237_19615 [livK], F8237_19710 [livK], F8237_19715 [livK], F8237_19720 [livK], F8237_19725 [livK], F8237_22180 [livK], F8237_23455 [livK], F8237_24110 [livK], F8237_24495 [livK], F8237_24505 [livK], F8237_24525 [livK], F8237_24900 [livK], F8237_24905 [livK], F8237_25155 [livK], F8237_26065 [livK], F8237_26470 [livK], F8237_26525 [livK], F8237_27800 [livK], F8237_27930 [livK], F8237_29865 [livK], F8237_29890 [livK], F8237_30045 [livK]) (relation type not given)
  Melibiose/Raffinose/Isomaltotriose is linked to ugpC/F8237_05155 [msmX] (relation type not given)
  Mannitol/D-Sorbitol is linked to ugpC/F8237_05155 [msmX] (relation type not given)
  D-Methionine is linked to the complex of F8237_33460 [metN] + F8237_33455 [metI] + F8237_22160 [metQ]/F8237_33450 [metQ] (relation type not given)
  Urea is linked to the complex of urtE + urtD + urtC + urtB + urtA (relation type not given)
  Sucrose/Maltose/alpha,alpha-Trehalose is linked to ugpC/F8237_05155 [msmX] (relation type not given)
  Cellobiose is linked to ugpC/F8237_05155 [msmX] (relation type not given)
  alpha-1,5-L-Arabinobiose/alpha-1,5-L-Arabinotriose/alpha-1,5-L-Arabinotetraose is linked to ugpC/F8237_05155 [msmX] (relation type not given)
  Chitobiose is linked to ugpC/F8237_05155 [msmX] (relation type not given)
  Phospholipid is linked to the complex of F8237_26135 [mlaF]/F8237_26910 [mlaF] + F8237_26130 [mlaE]/F8237_26905 [mlaE] + F8237_13525 [mlaD]/F8237_26140 [mlaD]/F8237_26915 [mlaD] (relation type not given)
  D-Glucose/D-Mannose is linked to ugpC/F8237_05155 [msmX] (relation type not given)
  AI-2/D-Ribose/D-Xylose is linked to the complex of F8237_03695 [rbsA]/F8237_31285 [rbsA] + F8237_03700 [rbsC]/F8237_03705 [rbsC]/F8237_31280 [rbsC] + F8237_03710 [rbsB]/F8237_14540 [rbsB]/F8237_31290 [rbsB] (relation type not given)
  Biotin is linked to F8237_00275 [bioY] (relation type not given)
  Biotin is linked to F8237_00275 [bioY] (relation type not given)
  sn-Glycerol 3-phosphate is linked to the complex of F8237_14960 [ugpC] + ugpE/F8237_00980 [ugpE] + ugpA/F8237_00975 [ugpA] + ugpB/F8237_00985 [ugpB] (relation type not given)
  Glycerol is linked to the complex of F8237_07740 [glpS] + F8237_07725 [glpQ] + F8237_07730 [glpP] + F8237_07715 [glpV] + F8237_07735 [glpT] (relation type not given)

## Genes
  F8237_20140: sulfate ABC transporter substrate-binding protein [K23163]
  cysT (F8237_20145): sulfate ABC transporter permease subunit CysT [K02046]
  cysW (F8237_20150): sulfate ABC transporter permease subunit CysW [K02047]
  F8237_20155: sulfate ABC transporter ATP-binding protein [K02045; EC 7.3.2.3]
  F8237_08390: tungsten ABC transporter permease [K05772]
  F8237_25205: tungsten ABC transporter substrate-binding protein [K05772]
  F8237_25210: ABC transporter permease [K05773]
  F8237_05975: bicarbonate-binding protein [K15576]
  ntrB (F8237_05970): nitrate ABC transporter permease [K15577]
  F8237_05965: ABC transporter ATP-binding protein [K15578; EC 7.3.2.4]
  F8237_04075: ABC transporter substrate-binding protein [K15553]
  F8237_12140: hypothetical protein [K15553]
  F8237_13770: aliphatic sulfonate ABC transporter substrate-binding protein [K15553]
  F8237_16665: ABC transporter substrate-binding protein [K15553]
  F8237_21295: sulfonate ABC transporter substrate-binding protein [K15553]
  F8237_21300: sulfonate ABC transporter substrate-binding protein [K15553]
  F8237_24350: transporter substrate-binding domain-containing protein [K15553]
  F8237_04080: ABC transporter permease [K15554]
  F8237_13765: ABC transporter permease [K15554]
  F8237_16675: ABC transporter permease [K15554]
  ssuC (F8237_21310): aliphatic sulfonate ABC transporter permease SsuC [K15554]
  F8237_24320: ABC transporter permease [K15554]
  F8237_04085: ABC transporter ATP-binding protein [K15555; EC 7.6.2.14]
  F8237_13760: ABC transporter ATP-binding protein [K15555; EC 7.6.2.14]
  F8237_16670: ABC transporter ATP-binding protein [K15555; EC 7.6.2.14]
  F8237_21315: ATP-binding cassette domain-containing protein [K15555; EC 7.6.2.14]
  F8237_24315: ABC transporter ATP-binding protein [K15555; EC 7.6.2.14]
  F8237_00780: ABC transporter substrate-binding protein [K02020]
  modA (F8237_18635): molybdate ABC transporter substrate-binding protein [K02020]
  F8237_26190: ABC transporter substrate-binding protein [K02020]
  modB (F8237_18630): molybdate ABC transporter permease subunit [K02018]
  modC (F8237_18625): molybdenum ABC transporter ATP-binding protein [K02017; EC 7.3.2.5]
  F8237_12290: extracellular solute-binding protein [K02012]
  F8237_31695: extracellular solute-binding protein [K02012]
  F8237_31690: iron ABC transporter permease [K02011]
  F8237_31685: ABC transporter ATP-binding protein [K02010; EC 7.2.2.7]
  F8237_03210: polyamine ABC transporter substrate-binding protein [K11073]
  F8237_20980: ABC transporter permease subunit [K11074]
  F8237_20975: ABC transporter permease [K11075]
  F8237_20970: ABC transporter ATP-binding protein [K11076; EC 7.6.2.16]
  F8237_24305: ABC transporter permease subunit [K05845, K05846]
  F8237_24310: ABC transporter ATP-binding protein [K05847; EC 7.6.2.9]
  ugpC (F8237_02235): sn-glycerol-3-phosphate ABC transporter ATP-binding protein UgpC [K10112; EC 7.5.2.-]
  F8237_05155: ABC transporter ATP-binding protein [K10112; EC 7.5.2.-]
  ugpC (F8237_32555): sn-glycerol-3-phosphate ABC transporter ATP-binding protein UgpC [K10112; EC 7.5.2.-]
  F8237_04010: sugar ABC transporter substrate-binding protein [K10546]
  F8237_04000: sugar ABC transporter permease [K10547]
  F8237_04005: sugar ABC transporter ATP-binding protein [K10548; EC 7.5.2.-]
  F8237_13525: MCE family protein [K02067]
  F8237_26140: MCE family protein [K02067]
  F8237_26915: MCE family protein [K02067]
  F8237_26130: ABC transporter permease [K02066]
  F8237_26905: ABC transporter permease [K02066]
  F8237_26135: ABC transporter ATP-binding protein [K02065]
  F8237_26910: ABC transporter ATP-binding protein [K02065]
  F8237_03710: sugar ABC transporter substrate-binding protein [K10439]
  F8237_14540: sugar ABC transporter substrate-binding protein [K10439]
  F8237_31290: substrate-binding domain-containing protein [K10439]
  F8237_03700: ABC transporter permease [K10440]
  F8237_03705: ABC transporter permease [K10440]
  F8237_31280: ABC transporter permease [K10440]
  F8237_03695: sugar ABC transporter ATP-binding protein [K10441; EC 7.5.2.7]
  F8237_31285: sugar ABC transporter ATP-binding protein [K10441; EC 7.5.2.7]
  F8237_07715: carbohydrate ABC transporter substrate-binding protein [K17321]
  F8237_07730: sugar ABC transporter permease [K17322]
  F8237_07725: carbohydrate ABC transporter permease [K17323]
  F8237_07740: ABC transporter ATP-binding protein [K17324]
  F8237_07735: ABC transporter ATP-binding protein [K17325]
  F8237_00985: ABC transporter substrate-binding protein [K05813]
  ugpB (F8237_13205): sn-glycerol-3-phosphate ABC transporter substrate-binding protein UgpB [K05813]
  ugpB (F8237_14945): sn-glycerol-3-phosphate ABC transporter substrate-binding protein UgpB [K05813]
  F8237_00975: sugar ABC transporter permease [K05814]
  ugpA (F8237_14950): sn-glycerol-3-phosphate ABC transporter permease UgpA [K05814]
  F8237_00980: carbohydrate ABC transporter permease [K05815]
  ugpE (F8237_14955): sn-glycerol-3-phosphate ABC transporter permease UgpE [K05815]
  F8237_14960: sn-glycerol-3-phosphate import ATP-binding protein UgpC [K05816; EC 7.6.2.10]
  pstS (F8237_12965): phosphate ABC transporter substrate-binding protein PstS [K02040]
  pstC (F8237_12960): phosphate ABC transporter permease subunit PstC [K02037]
  pstA (F8237_12955): phosphate ABC transporter permease PstA [K02038]
  pstB (F8237_12950): phosphate ABC transporter ATP-binding protein PstB [K02036; EC 7.3.2.1]
  phnD (F8237_12225): phosphonate ABC transporter substrate-binding protein [K02044]
  phnE (F8237_12215): phosphonate ABC transporter, permease protein PhnE [K02042]
  phnE (F8237_12220): phosphonate ABC transporter, permease protein PhnE [K02042]
  phnC (F8237_12230): phosphonate ABC transporter ATP-binding protein [K02041; EC 7.3.2.2]
  F8237_02935: amino acid ABC transporter substrate-binding protein [K10001]
  F8237_10650: amino acid ABC transporter substrate-binding protein [K10001]
  F8237_10640: ABC transporter permease subunit [K10002]
  F8237_10645: amino acid ABC transporter permease [K10003]
  F8237_10635: amino acid ABC transporter ATP-binding protein [K10004; EC 7.4.2.1]
  F8237_05545: amino acid ABC transporter substrate-binding protein [K09969]
  F8237_13265: amino acid ABC transporter substrate-binding protein [K09969]
  F8237_33730: amino acid ABC transporter substrate-binding protein [K09969]
  F8237_05530: ABC transporter permease subunit [K09970]
  F8237_33725: ABC transporter permease subunit [K09970]
  F8237_05525: amino acid ABC transporter permease [K09971]
  F8237_33720: amino acid ABC transporter permease [K09971]
  F8237_33715: amino acid ABC transporter ATP-binding protein [K09972; EC 7.4.2.1]
  F8237_00215: ABC transporter substrate-binding protein [K01999]
  F8237_00755: ABC transporter substrate-binding protein [K01999]
  F8237_01365: ABC transporter substrate-binding protein [K01999]
  F8237_01430: ABC transporter substrate-binding protein [K01999]
  F8237_02355: ABC transporter substrate-binding protein [K01999]
  F8237_02960: amino acid ABC transporter substrate-binding protein [K01999]
  F8237_03095: ABC transporter substrate-binding protein [K01999]
  F8237_04120: ABC transporter substrate-binding protein [K01999]
  F8237_05095: ABC transporter substrate-binding protein [K01999]
  F8237_05230: ABC transporter substrate-binding protein [K01999]
  F8237_05480: ABC transporter substrate-binding protein [K01999]
  F8237_06420: ABC transporter substrate-binding protein [K01999]
  F8237_06715: ABC transporter substrate-binding protein [K01999]
  F8237_08310: ABC transporter substrate-binding protein [K01999]
  F8237_08400: ABC transporter substrate-binding protein [K01999]
  F8237_08480: ABC transporter substrate-binding protein [K01999]
  F8237_08515: ABC transporter substrate-binding protein [K01999]
  F8237_08540: branched-chain amino acid ABC transporter substrate-binding protein [K01999]
  F8237_13130: ABC transporter substrate-binding protein [K01999]
  F8237_13140: ABC transporter substrate-binding protein [K01999]
  F8237_13390: ABC transporter substrate-binding protein [K01999]
  F8237_13480: ABC transporter substrate-binding protein [K01999]
  F8237_13790: ABC transporter substrate-binding protein [K01999]
  F8237_13795: ABC transporter substrate-binding protein [K01999]
  F8237_13895: ABC transporter substrate-binding protein [K01999]
  F8237_17545: ABC transporter substrate-binding protein [K01999]
  F8237_19195: ABC transporter substrate-binding protein [K01999]
  F8237_19510: ABC transporter substrate-binding protein [K01999]
  F8237_19615: ABC transporter substrate-binding protein [K01999]
  F8237_19710: ABC transporter substrate-binding protein [K01999]
  F8237_19715: ABC transporter substrate-binding protein [K01999]
  F8237_19720: ABC transporter substrate-binding protein [K01999]
  F8237_19725: ABC transporter substrate-binding protein [K01999]
  F8237_22180: ABC transporter substrate-binding protein [K01999]
  F8237_23455: ABC transporter substrate-binding protein [K01999]
  F8237_24110: ABC transporter substrate-binding protein [K01999]
  F8237_24495: ABC transporter substrate-binding protein [K01999]
  F8237_24505: ABC transporter substrate-binding protein [K01999]
  F8237_24525: ABC transporter substrate-binding protein [K01999]
  F8237_24900: ABC transporter substrate-binding protein [K01999]
  F8237_24905: ABC transporter substrate-binding protein [K01999]
  F8237_25155: ABC transporter substrate-binding protein [K01999]
  F8237_26065: ABC transporter substrate-binding protein [K01999]
  F8237_26470: ABC transporter substrate-binding protein [K01999]
  F8237_26525: ABC transporter substrate-binding protein [K01999]
  F8237_27800: ABC transporter substrate-binding protein [K01999]
  F8237_27930: branched-chain amino acid ABC transporter substrate-binding protein [K01999]
  F8237_29865: ABC transporter substrate-binding protein [K01999]
  F8237_29890: ABC transporter substrate-binding protein [K01999]
  F8237_30045: ABC transporter substrate-binding protein [K01999]
  F8237_01425: branched-chain amino acid ABC transporter permease [K01997]
  F8237_02350: branched-chain amino acid ABC transporter permease [K01997]
  F8237_02950: branched-chain amino acid ABC transporter permease [K01997]
  F8237_03090: ABC transporter permease [K01997, K01998]
  F8237_04115: branched-chain amino acid ABC transporter permease [K01997]
  F8237_05225: branched-chain amino acid ABC transporter permease [K01997]
  F8237_05475: branched-chain amino acid ABC transporter permease [K01997]
  F8237_06425: branched-chain amino acid ABC transporter permease [K01997]
  F8237_08535: branched-chain amino acid ABC transporter permease [K01997]
  F8237_13090: branched-chain amino acid ABC transporter permease [K01997]
  F8237_13910: branched-chain amino acid ABC transporter permease [K01997]
  F8237_19170: branched-chain amino acid ABC transporter permease [K01997]
  F8237_19695: branched-chain amino acid ABC transporter permease [K01997]
  F8237_19735: branched-chain amino acid ABC transporter permease [K01997]
  F8237_22185: ABC transporter permease [K01997, K01998]
  F8237_24120: branched-chain amino acid ABC transporter permease [K01997]
  F8237_24375: branched-chain amino acid ABC transporter permease [K01997]
  F8237_24520: branched-chain amino acid ABC transporter permease [K01997]
  F8237_24920: branched-chain amino acid ABC transporter permease [K01997]
  F8237_26480: branched-chain amino acid ABC transporter permease [K01997]
  F8237_26530: branched-chain amino acid ABC transporter permease [K01997]
  F8237_27795: branched-chain amino acid ABC transporter permease [K01997]
  F8237_27950: branched-chain amino acid ABC transporter permease LivH [K01997]
  F8237_01420: branched-chain amino acid ABC transporter permease [K01998]
  F8237_02345: branched-chain amino acid ABC transporter permease [K01998]
  F8237_02955: branched-chain amino acid ABC transporter permease [K01998]
  F8237_04110: branched-chain amino acid ABC transporter permease [K01998]
  F8237_05220: branched-chain amino acid ABC transporter ATP-binding protein/permease [K01995, K01998]
  F8237_05470: branched-chain amino acid ABC transporter permease [K01998]
  F8237_06430: ATP-binding cassette domain-containing protein [K01995, K01996, K01998]
  F8237_08530: branched-chain amino acid ABC transporter permease [K01998]
  F8237_13085: branched-chain amino acid ABC transporter permease [K01998]
  F8237_13915: branched-chain amino acid ABC transporter permease [K01998]
  F8237_19175: branched-chain amino acid ABC transporter permease [K01998]
  F8237_19690: branched-chain amino acid ABC transporter ATP-binding protein/permease [K01995, K01998]
  F8237_19730: branched-chain amino acid ABC transporter permease [K01998]
  F8237_24125: branched-chain amino acid ABC transporter permease [K01998]
  F8237_24380: branched-chain amino acid ABC transporter permease [K01998]
  F8237_24515: branched-chain amino acid ABC transporter permease [K01998]
  F8237_24915: branched-chain amino acid ABC transporter ATP-binding protein/permease [K01995, K01998]
  F8237_25165: branched-chain amino acid ABC transporter permease [K01998]
  F8237_26475: branched-chain amino acid ABC transporter permease [K01998]
  F8237_26535: branched-chain amino acid ABC transporter permease [K01998]
  F8237_27790: branched-chain amino acid ABC transporter permease [K01998]
  livM (F8237_27945): high-affinity branched-chain amino acid ABC transporter permease LivM [K01998]
  F8237_01440: ABC transporter ATP-binding protein [K01995]
  F8237_02340: ABC transporter ATP-binding protein [K01995]
  F8237_02940: ATP-binding cassette domain-containing protein [K01995]
  F8237_03085: ABC transporter ATP-binding protein [K01995]
  F8237_04105: ABC transporter ATP-binding protein [K01995]
  F8237_05465: ABC transporter ATP-binding protein [K01995]
  F8237_08525: ABC transporter ATP-binding protein [K01995]
  F8237_13080: ABC transporter ATP-binding protein [K01995]
  F8237_13900: ABC transporter ATP-binding protein [K01995]
  F8237_19180: ABC transporter ATP-binding protein [K01995]
  F8237_19745: ABC transporter ATP-binding protein [K01995]
  F8237_22190: ABC transporter ATP-binding protein [K01995]
  F8237_24130: ABC transporter ATP-binding protein [K01995]
  F8237_24365: ABC transporter ATP-binding protein [K01995]
  F8237_25170: ABC transporter ATP-binding protein [K01995]
  F8237_26495: ABC transporter ATP-binding protein [K01995]
  F8237_26540: ABC transporter ATP-binding protein [K01995]
  F8237_27785: ABC transporter ATP-binding protein [K01995]
  F8237_27940: ATP-binding cassette domain-containing protein [K01995]
  F8237_01435: ABC transporter ATP-binding protein [K01996]
  F8237_02335: ABC transporter ATP-binding protein [K01996]
  F8237_02945: ABC transporter ATP-binding protein [K01996]
  F8237_03080: ABC transporter ATP-binding protein [K01996]
  F8237_04100: ABC transporter ATP-binding protein [K01996]
  F8237_05215: ABC transporter ATP-binding protein [K01996]
  F8237_05460: ABC transporter ATP-binding protein [K01996]
  F8237_08520: ABC transporter ATP-binding protein [K01996]
  F8237_13075: ABC transporter ATP-binding protein [K01996]
  F8237_13905: ABC transporter ATP-binding protein [K01996]
  F8237_19185: ABC transporter ATP-binding protein [K01996]
  F8237_19685: ABC transporter ATP-binding protein [K01996]
  F8237_19740: ABC transporter ATP-binding protein [K01996]
  F8237_22195: ABC transporter ATP-binding protein [K01996]
  F8237_24135: ABC transporter ATP-binding protein [K01996]
  F8237_24370: ABC transporter ATP-binding protein [K01996]
  F8237_24910: ABC transporter ATP-binding protein [K01996]
  F8237_25175: ABC transporter ATP-binding protein [K01996]
  F8237_26465: ABC transporter ATP-binding protein [K01996]
  F8237_26545: ABC transporter ATP-binding protein [K01996]
  F8237_27780: ABC transporter ATP-binding protein [K01996]
  F8237_27935: ABC transporter ATP-binding protein [K01996]
  F8237_22160: MetQ/NlpA family ABC transporter substrate-binding protein [K02073]
  F8237_33450: MetQ/NlpA family ABC transporter substrate-binding protein [K02073]
  F8237_33455: ABC transporter permease [K02072]
  F8237_33460: methionine ABC transporter ATP-binding protein [K02071]
  urtA (F8237_19965): urea ABC transporter substrate-binding protein [K11959]
  urtB (F8237_19970): urea ABC transporter permease subunit UrtB [K11960]
  urtC (F8237_19975): urea ABC transporter permease subunit UrtC [K11961]
  urtD (F8237_19980): urea ABC transporter ATP-binding protein UrtD [K11962]
  urtE (F8237_19985): urea ABC transporter ATP-binding subunit UrtE [K11963]
  F8237_19840: ABC transporter substrate-binding protein [K13893]
  F8237_19845: ABC transporter substrate-binding protein [K13893]
  F8237_19850: microcin C ABC transporter permease YejB [K13894]
  F8237_19855: ABC transporter permease [K13895]
  F8237_19860: ABC transporter ATP-binding protein [K13896]
  F8237_00275: biotin transporter BioY [K03523]
  F8237_00200: ABC transporter ATP-binding protein [K09691; EC 7.5.2.14]
  F8237_33675: ABC transporter ATP-binding protein [K09691; EC 7.5.2.14]
  F8237_21165: ABC transporter permease [K09808]
  F8237_31345: lipoprotein-releasing ABC transporter permease subunit [K09808]
  F8237_21170: ABC transporter ATP-binding protein [K09810; EC 7.6.2.-]
  F8237_31350: ABC transporter ATP-binding protein [K09810; EC 7.6.2.-]
  ccmD (F8237_16240): heme exporter protein CcmD [K02196]
  F8237_16245: heme ABC transporter permease [K02195]
  ccmB (F8237_16250): heme exporter protein CcmB [K02194]
  ccmA (F8237_16255): heme ABC exporter ATP-binding protein CcmA [K02193; EC 7.6.2.5]
  lptF (F8237_01100): LPS export ABC transporter permease LptF [K07091]
  lptG (F8237_01105): LPS export ABC transporter permease LptG [K11720]
  lptB (F8237_14995): LPS export ABC transporter ATP-binding protein [K06861; EC 7.5.2.5]
  F8237_21690: ABC transporter permease [K19341]
  F8237_33285: ABC transporter permease [K19341]
  F8237_21695: ABC transporter ATP-binding protein [K19340]
  F8237_33280: ABC transporter ATP-binding protein [K19340]
  F8237_11375: ABC transporter permease [K09811]
  ftsE (F8237_11380): cell division ATP-binding protein FtsE [K09812]
  F8237_26640: ABC transporter ATP-binding protein [K11085; EC 7.5.2.6]
  F8237_28890: type I secretion system permease/ATPase [K11004]
  F8237_03300: ABC transporter ATP-binding protein/permease [K24821]
  F8237_19265: type I secretion system permease/ATPase [K12536]
  F8237_10400: ABC transporter ATP-binding protein/permease [K02471]
  F8237_16010: ABC transporter ATP-binding protein/permease [K02471]
  F8237_33315: ABC transporter [K02471]

## Compounds on the reference map, across all species
Orthophosphate; L-Glutamate; D-Glucose; Heme; Manganese; Glycine; Zinc cation; L-Alanine; L-Lysine; L-Aspartate; Glutathione; Sulfate; L-Arginine; L-Glutamine; L-Serine; Copper; L-Ornithine; L-Phenylalanine; Urea; Nitrite; Sucrose; sn-Glycerol 3-phosphate; D-Fructose; Oligopeptide; Dipeptide; Choline; Glycerol; Biotin; D-Ribose; L-Leucine; Putrescine; L-Histidine; myo-Inositol; N-Acetyl-D-glucosamine; L-Proline; L-Amino acid; D-Mannose; Cobalt ion; D-Xylose; L-Valine; Cellobiose; L-Threonine; Maltose; Adenosine; Lactose; Nitrate; Taurine; Riboflavin; L-Arabinose; HCO3-; Nickel; Inosine; Uridine; Spermidine; Thiosulfate; Deoxyguanosine; D-Galacturonate; Lipopolysaccharide; Thiamine; Xylitol; Guanosine; Mannitol; L-Isoleucine; 5-Aminolevulinate; Pectate; Cytidine; Carnitine; L-Cystine; Raffinose; Erythritol; Deoxyuridine; Deoxyadenosine; Betaine; D-Sorbitol; D-Methionine; Phospholipid; Deoxycytidine; Choline sulfate; Cyclomaltodextrin; alpha,alpha-Trehalose; Orthophosphoric monoester; Hydroxyproline; Inositol 1-phosphate; 4-Trimethylammoniobutanoate; 4-Amino-5-hydroxymethyl-2-methylpyrimidine; Sodium cation; Cyanate; D-Allose; Phthalate; Xylobiose; Bacitracin; Chitobiose; Nopaline; D-Rhamnose; Xanthosine; Lipoprotein; Maltotriose; Maltodextrin; Oleandomycin; Isomaltotriose; Digalacturonate; 2-Aminoethylphosphonate; Galactose oligosaccharide; Methyl beta-D-galactoside; (E)-4-(Trimethylammonio)but-2-enoate; Octopine; Ciprofloxacin; Melibiose; Deoxyinosine; Vitamin B12; Fe(III)hydroxamate; Fe(III)dicitrate; Fe-enterobactin; Molybdate; Norfloxacin; Capsular polysaccharide; Lipo-oligosaccharide; Teichoic acid; Hemine; Sparfloxacin; Moxifloxacin; Polymyxin B; Colistin sulfate; Fe2+; Fe3+; Alkanesulfonate; Coelichelin; AI-2; Mannopine; Nickel(2+); N-Formyl-4-amino-5-aminomethyl-2-methylpyrimidine; alpha-1,5-L-Arabinobiose; alpha-1,5-L-Arabinotriose; alpha-1,5-L-Arabinotetraose; Aldotetraouronic acid; Tungstate; D-Galactofuranose; S-Methyl-L-cysteine; Maltotetraose

This pathway is ABC transporters - Bradyrhizobium betae.
KEGG pathway bbet02010
Class: Environmental Information Processing > Membrane transport

The ATP-binding cassette (ABC) transporters form one of the largest known protein families, and are widespread in bacteria, archaea, and eukaryotes. They couple ATP hydrolysis to active transport of a wide variety of substrates such as ions, sugars, lipids, sterols, peptides, proteins, and drugs. The structure of a prokaryotic ABC transporter usually consists of three components; typically two integral membrane proteins each having six transmembrane segments, two peripheral proteins that bind and hydrolyze ATP, and a periplasmic (or lipoprotein) substrate-binding protein. Many of the genes for the three components form operons as in fact observed in many bacterial and archaeal genomes. On the other hand, in a typical eukaryotic ABC transporter, the membrane spanning protein and the ATP-binding protein are fused, forming a multi-domain protein with the membrane-spanning domain (MSD) and the nucleotide-binding domain (NBD).
